A KEGG organism pathway
Organism: Terriglobus roseus (Prokaryotes > Bacteria > Acidobacteriota > Terriglobus)
Derived from the reference map by orthology, which does not show that the pathway is active here.

Reaction sequence 1:
Step 1: Pyruvate => (S)-2-Acetolactate. (S)-2-Acetolactate + CO2 <=> 2 Pyruvate (R00226, EC 2.2.1.6). Catalysed by acetolactate synthase I/II/III large subunit: Terro_0977, Terro_1631, Terro_3481; acetolactate synthase I/III small subunit: Terro_3483.
Step 2: (S)-2-Acetolactate <=> 3-Hydroxy-3-methyl-2-oxobutanoic acid (R05071, EC 1.1.1.86). Catalysed by ketol-acid reductoisomerase: Terro_3484.
Step 3: 3-Hydroxy-3-methyl-2-oxobutanoic acid <=> (R)-2,3-Dihydroxy-3-methylbutanoate. (R)-2,3-Dihydroxy-3-methylbutanoate + NADP+ <=> 3-Hydroxy-3-methyl-2-oxobutanoic acid + NADPH + H+ (R04440, EC 1.1.1.86). Catalysed by ketol-acid reductoisomerase: Terro_3484.
- Alternative to steps 2-3: (S)-2-Acetolactate => (R)-2,3-Dihydroxy-3-methylbutanoate. (R)-2,3-Dihydroxy-3-methylbutanoate + NADP+ <=> (S)-2-Acetolactate + NADPH + H+ (R04439, EC 1.1.1.86). Catalysed by ketol-acid reductoisomerase: Terro_3484.
Step 4: (R)-2,3-Dihydroxy-3-methylbutanoate => 3-Methyl-2-oxobutanoic acid. (R)-2,3-Dihydroxy-3-methylbutanoate <=> 3-Methyl-2-oxobutanoic acid + H2O (R04441, EC 4.2.1.9). Catalysed by dihydroxy-acid dehydratase: Terro_3479.
Step 5: 3-Methyl-2-oxobutanoic acid => L-Valine. L-Valine + 2-Oxoglutarate <=> 3-Methyl-2-oxobutanoic acid + L-Glutamate (R01214, EC 2.6.1.42). Catalysed by branched-chain amino acid aminotransferase: Terro_0821.
Step 6: New starting compound: 2-Oxobutanoate => (S)-2-Aceto-2-hydroxybutanoate. Pyruvate + 2-Oxobutanoate <=> (S)-2-Aceto-2-hydroxybutanoate + CO2 (R08648, EC 2.2.1.6). Catalysed by acetolactate synthase I/II/III large subunit: Terro_0977, Terro_1631, Terro_3481; acetolactate synthase I/III small subunit: Terro_3483.
Step 7: (S)-2-Aceto-2-hydroxybutanoate <=> (R)-3-Hydroxy-3-methyl-2-oxopentanoate (R05069, EC 1.1.1.86). Catalysed by ketol-acid reductoisomerase: Terro_3484.
Step 8: (R)-3-Hydroxy-3-methyl-2-oxopentanoate <=> (R)-2,3-Dihydroxy-3-methylpentanoate. (R)-2,3-Dihydroxy-3-methylpentanoate + NADP+ <=> (R)-3-Hydroxy-3-methyl-2-oxopentanoate + NADPH + H+ (R05068, EC 1.1.1.86). Catalysed by ketol-acid reductoisomerase: Terro_3484.
Step 9: (R)-2,3-Dihydroxy-3-methylpentanoate => (S)-3-Methyl-2-oxopentanoic acid. (R)-2,3-Dihydroxy-3-methylpentanoate <=> (S)-3-Methyl-2-oxopentanoic acid + H2O (R05070, EC 4.2.1.9). Catalysed by dihydroxy-acid dehydratase: Terro_3479.
Step 10: (S)-3-Methyl-2-oxopentanoic acid => L-Isoleucine. L-Isoleucine + 2-Oxoglutarate <=> (S)-3-Methyl-2-oxopentanoic acid + L-Glutamate (R02199, EC 2.6.1.42). Catalysed by branched-chain amino acid aminotransferase: Terro_0821.

Reaction sequence 2:
Step 1: 3-Methyl-2-oxobutanoic acid + Acetyl-CoA => alpha-Isopropylmalate. alpha-Isopropylmalate + CoA <=> Acetyl-CoA + 3-Methyl-2-oxobutanoic acid + H2O (R01213, EC 2.3.3.13). Catalysed by 2-isopropylmalate synthase: Terro_3474.
Step 2: alpha-Isopropylmalate <=> (2R,3S)-3-Isopropylmalate. alpha-Isopropylmalate <=> 2-Isopropylmaleate + H2O (R03968, EC 4.2.1.33). Catalysed by 3-isopropylmalate/(R)-2-methylmalate dehydratase large subunit: Terro_3477; 3-isopropylmalate/(R)-2-methylmalate dehydratase small subunit: Terro_3478. Then: (2R,3S)-3-Isopropylmalate <=> 2-Isopropylmaleate + H2O (R04001, EC 4.2.1.33). Catalysed by 3-isopropylmalate/(R)-2-methylmalate dehydratase large subunit: Terro_3477; 3-isopropylmalate/(R)-2-methylmalate dehydratase small subunit: Terro_3478.
Step 3: (2R,3S)-3-Isopropylmalate => 4-Methyl-2-oxopentanoate. (2R,3S)-3-Isopropylmalate + NAD+ <=> (2S)-2-Isopropyl-3-oxosuccinate + NADH + H+ (R04426, EC 1.1.1.85). Catalysed by 3-isopropylmalate dehydrogenase: Terro_3475. Then: 4-Methyl-2-oxopentanoate + CO2 <=> (2S)-2-Isopropyl-3-oxosuccinate (R01652). Non-enzymatic.

Reaction sequence 3 (genes listed for only part of it):
Step 1: Pyruvate => (R)-2-Methylmalate. Reaction R07399. No gene is listed for this step.
Step 2: (R)-2-Methylmalate => 2-Methylmaleate. (R)-2-Methylmalate <=> 2-Methylmaleate + H2O (R03896, EC 4.2.1.35). Catalysed by 3-isopropylmalate/(R)-2-methylmalate dehydratase large subunit: Terro_3477; 3-isopropylmalate/(R)-2-methylmalate dehydratase small subunit: Terro_3478.
Step 3: 2-Methylmaleate => D-erythro-3-Methylmalate. 2-Methylmaleate + H2O <=> D-erythro-3-Methylmalate (R03898, EC 4.2.1.35). Catalysed by 3-isopropylmalate/(R)-2-methylmalate dehydratase large subunit: Terro_3477; 3-isopropylmalate/(R)-2-methylmalate dehydratase small subunit: Terro_3478.
Step 4: D-erythro-3-Methylmalate => 2-Oxobutanoate. 2-Oxobutanoate + CO2 + NADH + H+ <=> D-erythro-3-Methylmalate + NAD+ (R00994, EC 1.1.1.85). Catalysed by 3-isopropylmalate dehydrogenase: Terro_3475.

Further reactions:
- L-Threonine => 2-Oxobutanoate. L-Threonine <=> 2-Oxobutanoate + Ammonia (R00996, EC 4.3.1.19). Catalysed by threonine dehydratase: Terro_0650.
- 3-Methyl-2-oxobutanoic acid <=> L-Valine. L-Valine + Pyruvate <=> 3-Methyl-2-oxobutanoic acid + L-Alanine (R01215, EC 2.6.1.66). Catalysed by alanine-synthesizing transaminase: Terro_3862.
- L-Leucine <=> 4-Methyl-2-oxopentanoate. L-Leucine + 2-Oxoglutarate <=> 4-Methyl-2-oxopentanoate + L-Glutamate (R01090, EC 2.6.1.42). Catalysed by branched-chain amino acid aminotransferase: Terro_0821.

Name of this pathway: Valine, leucine and isoleucine biosynthesis - Terriglobus roseus
KEGG pathway trs00290
Class: Metabolism > Amino acid metabolism

Modules complete in this genome:
- Valine/isoleucine biosynthesis, pyruvate => valine / 2-oxobutanoate => isoleucine (M00019)
- Isoleucine biosynthesis, threonine => 2-oxobutanoate => isoleucine (M00570)
- Leucine biosynthesis, 2-oxoisovalerate => 2-oxoisocaproate (M00432)
